Organism: Alteripontixanthobacter maritimus. Proteins placed by automatic annotation (unreviewed entries).

Sub-pathway: L-histidine from 5-phospho-alpha-D-ribose 1-diphosphate
Step 1 of 9: ATP phosphoribosyltransferase (EC 2.4.2.17). Genes: hisG (HME9302_01667, A0A369Q7V5)
  1-(5-phospho-beta-D-ribosyl)-ATP + diphosphate = 5-phospho-alpha-D-ribose 1-diphosphate + ATP [RHEA:18473]
Step 2 of 9: phosphoribosyl-ATP diphosphatase (EC 3.6.1.31). Genes: hisE (HME9302_01871, A0A369QBP5)
  1-(5-phospho-beta-D-ribosyl)-ATP + H2O = 1-(5-phospho-beta-D-ribosyl)-5'-AMP + diphosphate + H(+) [RHEA:22828]
Step 3 of 9: phosphoribosyl-AMP cyclohydrolase (EC 3.5.4.19); phosphoribosyl-ATP diphosphatase (EC 3.6.1.31). Genes: hisI (HME9302_01106, A0A369QAG2)
  1-(5-phospho-beta-D-ribosyl)-5'-AMP + H2O = 1-(5-phospho-beta-D-ribosyl)-5-[(5-phospho-beta-D-ribosylamino)methylideneamino]imidazole-4-carboxamide [RHEA:20049]
  1-(5-phospho-beta-D-ribosyl)-ATP + H2O = 1-(5-phospho-beta-D-ribosyl)-5'-AMP + diphosphate + H(+) [RHEA:22828]
Step 4 of 9: 1-(5-phosphoribosyl)-5-[(5-phosphoribosylamino)methylideneamino]imidazole-4-carboxamide isomerase (EC 5.3.1.16). Genes: hisA (HME9302_01874, A0A369QCM0)
  1-(5-phospho-beta-D-ribosyl)-5-[(5-phospho-beta-D-ribosylamino)methylideneamino]imidazole-4-carboxamide = 5-[(5-phospho-1-deoxy-D-ribulos-1-ylimino)methylamino]-1-(5-phospho-beta-D-ribosyl)imidazole-4-carboxamide [RHEA:15469]
Step 5 of 9: imidazole glycerol-phosphate synthase (EC 4.3.2.10). Genes: hisF (HME9302_01873, A0A369QEE5)
  5-[(5-phospho-1-deoxy-D-ribulos-1-ylimino)methylamino]-1-(5-phospho-beta-D-ribosyl)imidazole-4-carboxamide + L-glutamine = D-erythro-1-(imidazol-4-yl)glycerol 3-phosphate + 5-amino-1-(5-phospho-beta-D-ribosyl)imidazole-4-carboxamide + L-glutamate + H(+) [RHEA:24793]
Step 5 of 9: imidazole glycerol-phosphate synthase (EC 4.3.2.10); glutaminase (EC 3.5.1.2). Genes: hisH (HME9302_01875, A0A369Q8I9)
  5-[(5-phospho-1-deoxy-D-ribulos-1-ylimino)methylamino]-1-(5-phospho-beta-D-ribosyl)imidazole-4-carboxamide + L-glutamine = D-erythro-1-(imidazol-4-yl)glycerol 3-phosphate + 5-amino-1-(5-phospho-beta-D-ribosyl)imidazole-4-carboxamide + L-glutamate + H(+) [RHEA:24793]
  L-glutamine + H2O = L-glutamate + NH4(+) [RHEA:15889]
Step 6 of 9: imidazoleglycerol-phosphate dehydratase (EC 4.2.1.19). Genes: hisB (HME9302_01876, A0A369Q726)
  D-erythro-1-(imidazol-4-yl)glycerol 3-phosphate = 3-(imidazol-4-yl)-2-oxopropyl phosphate + H2O [RHEA:11040]
Step 7 of 9: histidinol-phosphate transaminase (EC 2.6.1.9). Genes: hisC (HME9302_00062, A0A369Q6F3)
  L-histidinol phosphate + 2-oxoglutarate = 3-(imidazol-4-yl)-2-oxopropyl phosphate + L-glutamate [RHEA:23744]
Step 9 of 9: histidinol dehydrogenase (EC 1.1.1.23). Genes: hisD (HME9302_01668, A0A369Q6G0)
  L-histidinol + 2 NAD(+) + H2O = L-histidine + 2 NADH + 3 H(+) [RHEA:20641]

Pathway: L-histidine biosynthesis (amino-acid biosynthesis) in Alteripontixanthobacter maritimus.
